# Thiamine metabolism - Saccharopolyspora erythraea
KEGG pathway sen00730
Organism: Saccharopolyspora erythraea (Prokaryotes > Bacteria > Actinomycetota > Saccharopolyspora)
The steps and any description are KEGG's general ones. This genome's genes are matched to them by orthology.
Class: Metabolism > Metabolism of cofactors and vitamins

## Thiamine biosynthesis, prokaryotes, AIR (+ DXP/glycine) => TMP/TPP (module M00895, partly present)
1) Sulfur-carrier protein => Adenylyl-[sulfur-carrier protein]. Reaction R07459. No gene is listed for this step.
2) Adenylyl-[sulfur-carrier protein] => Thiocarboxy-[sulfur-carrier protein]. Reaction R07461. No gene is listed for this step.
3) New starting compound: Glycine => Iminoglycine. Glycine + Oxygen <=> Iminoglycine + Hydrogen peroxide (R07463, EC 1.4.3.19). Catalysed by glycine oxidase: SACE_0506.
4) 1-Deoxy-D-xylulose 5-phosphate + Iminoglycine + Thiocarboxy-[sulfur-carrier protein] => 2-[(2R,5Z)-2-Carboxy-4-methylthiazol-5(2H)-ylidene]ethyl phosphate. 1-Deoxy-D-xylulose 5-phosphate + Iminoglycine + Thiocarboxy-[sulfur-carrier protein] <=> 2-[(2R,5Z)-2-Carboxy-4-methylthiazol-5(2H)-ylidene]ethyl phosphate + Sulfur-carrier protein + 2 H2O (R10247, EC 2.8.1.10). Catalysed by thiazole synthase: thiG (SACE_0508).
5) 2-[(2R,5Z)-2-Carboxy-4-methylthiazol-5(2H)-ylidene]ethyl phosphate => 2-(2-Carboxy-4-methylthiazol-5-yl)ethyl phosphate. Reaction R09977. No gene is listed for this step.
6) New starting compound: Aminoimidazole ribotide => 4-Amino-2-methyl-5-(phosphooxymethyl)pyrimidine. Aminoimidazole ribotide + S-Adenosyl-L-methionine <=> 4-Amino-2-methyl-5-(phosphooxymethyl)pyrimidine + 5'-Deoxyadenosine + L-Methionine + Formate + CO (R03472, EC 4.1.99.17). Catalysed by phosphomethylpyrimidine synthase: thiC (SACE_0511).
7) 4-Amino-2-methyl-5-(phosphooxymethyl)pyrimidine => 4-Amino-5-hydroxymethyl-2-methylpyrimidine diphosphate. ATP + 4-Amino-2-methyl-5-(phosphooxymethyl)pyrimidine <=> ADP + 4-Amino-5-hydroxymethyl-2-methylpyrimidine diphosphate (R04509, EC 2.7.4.7). Catalysed by hydroxymethylpyrimidine/phosphomethylpyrimidine kinase: thiD (SACE_0510), thiD (SACE_1297).
8) 4-Amino-5-hydroxymethyl-2-methylpyrimidine diphosphate + 2-(2-Carboxy-4-methylthiazol-5-yl)ethyl phosphate => Thiamin monophosphate. 4-Amino-5-hydroxymethyl-2-methylpyrimidine diphosphate + 2-(2-Carboxy-4-methylthiazol-5-yl)ethyl phosphate <=> Thiamin monophosphate + Diphosphate + CO2 (R10712, EC 2.5.1.3). Catalysed by thiamine-phosphate pyrophosphorylase: thiE (SACE_0505).
9) Thiamin monophosphate => Thiamin diphosphate. ATP + Thiamin monophosphate <=> ADP + Thiamin diphosphate (R00617, EC 2.7.4.16). Catalysed by thiamine-monophosphate kinase: thiL (SACE_6127).

## Thiamine salvage pathway, HMP/HET => TMP (module M00899, partly present)
1) 5-(2-Hydroxyethyl)-4-methylthiazole => 4-Methyl-5-(2-phosphooxyethyl)thiazole. Reaction R04448. No gene is listed for this step.
2) New starting compound: 4-Amino-5-hydroxymethyl-2-methylpyrimidine => 4-Amino-2-methyl-5-(phosphooxymethyl)pyrimidine. ATP + 4-Amino-5-hydroxymethyl-2-methylpyrimidine <=> ADP + 4-Amino-2-methyl-5-(phosphooxymethyl)pyrimidine (R03471, EC 2.7.1.49). Catalysed by hydroxymethylpyrimidine/phosphomethylpyrimidine kinase: thiD.
3) 4-Amino-2-methyl-5-(phosphooxymethyl)pyrimidine => 4-Amino-5-hydroxymethyl-2-methylpyrimidine diphosphate. Reaction R04509 (thiD), as in step 7 of module M00895.
4) 4-Amino-5-hydroxymethyl-2-methylpyrimidine diphosphate + 4-Methyl-5-(2-phosphooxyethyl)thiazole => Thiamin monophosphate. 4-Amino-5-hydroxymethyl-2-methylpyrimidine diphosphate + 4-Methyl-5-(2-phosphooxyethyl)thiazole <=> Diphosphate + Thiamin monophosphate (R03223, EC 2.5.1.3). Catalysed by thiamine-phosphate pyrophosphorylase: thiE.

## Further reactions
Thiamin monophosphate => Thiamine. Thiamin monophosphate + H2O <=> Thiamine + Orthophosphate (R02135, EC 3.1.3.100). Catalysed by ribosome biogenesis GTPase / thiamine phosphate phosphatase: SACE_6436, SACE_7050.
Thiamin diphosphate => Thiamin monophosphate. Thiamin diphosphate + H2O <=> Thiamin monophosphate + Orthophosphate (R00615, EC 3.6.1.-). Catalysed by ribosome biogenesis GTPase / thiamine phosphate phosphatase: SACE_6436, SACE_7050.
Thiamin diphosphate => Thiamin triphosphate. Thiamin diphosphate + ADP <=> Thiamin triphosphate + AMP (R11319, EC 2.7.4.3). Catalysed by adenylate kinase: adk (SACE_2376), adk (SACE_6812).
Thiamine => 4-Amino-5-hydroxymethyl-2-methylpyrimidine + 5-(2-Hydroxyethyl)-4-methylthiazole. Thiamine + H2O <=> 4-Amino-5-hydroxymethyl-2-methylpyrimidine + 5-(2-Hydroxyethyl)-4-methylthiazole + H+ (R02133, EC 3.5.99.2). Catalysed by thiaminase (transcriptional activator TenA): SACE_7151, SACE_1298.
4-Amino-5-aminomethyl-2-methylpyrimidine => 4-Amino-5-hydroxymethyl-2-methylpyrimidine. 4-Amino-5-aminomethyl-2-methylpyrimidine + H2O <=> 4-Amino-5-hydroxymethyl-2-methylpyrimidine + Ammonia (R09993, EC 3.5.99.2). Catalysed by thiaminase (transcriptional activator TenA): SACE_7151, SACE_1298.
D-Glyceraldehyde 3-phosphate + Pyruvate => 1-Deoxy-D-xylulose 5-phosphate. Pyruvate + D-Glyceraldehyde 3-phosphate <=> 1-Deoxy-D-xylulose 5-phosphate + CO2 (R05636, EC 2.2.1.7). Catalysed by 1-deoxy-D-xylulose-5-phosphate synthase: dxs (SACE_1815).
[Enzyme]-cysteine + L-Cysteine => [Enzyme]-S-sulfanylcysteine. [Enzyme]-cysteine + L-Cysteine <=> [Enzyme]-S-sulfanylcysteine + L-Alanine (R07460, EC 2.8.1.7). Catalysed by cysteine desulfurase: iscS (SACE_2615), SACE_6188.
